methadone pharmacodynamics pathway
Mus musculus, Rat Genome Database Pathway Ontology annotations

The pathway of methadone-target interaction and of the biochemical or physiological responses to drug. Methadone binds the mu-opioid receptor of sensory neurons triggering downstream cascades that activate potassium channels while inactivating calcium channels. Genetic variations can cause differences in the response of the organism to the drug.

Identifier: PW:0001941
Parent terms: is a methadone drug pathway
Evidence codes: ISO sequence orthology

Genes annotated directly: ISO from SMPDB (35):
Adra1a Atp1a1 Atp1a2 Atp1a3 Atp1a4 Atp1b1 Atp1b2 Atp1b3 Atp1b4 Cacna1a Cacna2d2 Cacnb1 Chrna4 Chrnb2 Cyp2b10 Cyp2c29 Cyp2c38 Cyp2d22 Cyp3a11 Drd1 Fxyd2 Grin1 Grin2a Grin3a Htr1a
Kcnd2 Kcnip2 Oprm1 Pcsk2 Pomc Scn10a Scn1b Slc6a2 Slc6a3 Slc6a4
